Pathway: Propanoate metabolism - Halotia branconii
KEGG pathway hbq00640
Organism: Halotia branconii (Prokaryotes > Bacteria > Cyanobacteriota > Halotia)
Derived from the reference map by orthology, which does not show that the pathway is active here.
Class: Metabolism > Carbohydrate metabolism

## Reactions
* 3-Oxopropanoate => Acetyl-CoA. 3-Oxopropanoate + CoA + NAD+ <=> Acetyl-CoA + CO2 + NADH + H+ (R00705, EC 1.2.1.18, 1.2.1.27). Catalysed by malonate-semialdehyde dehydrogenase (acetylating) / methylmalonate-semialdehyde dehydrogenase: QI031_14770.
* 3-Oxopropanoate => Acetyl-CoA. 3-Oxopropanoate + CoA + NADP+ <=> Acetyl-CoA + CO2 + NADPH + H+ (R00706, EC 1.2.1.18). Catalysed by malonate-semialdehyde dehydrogenase (acetylating) / methylmalonate-semialdehyde dehydrogenase: QI031_14770.
* Oxaloacetate + Propanoyl-CoA <=> 2-Methylcitrate. 2-Methylcitrate + CoA <=> Propanoyl-CoA + Oxaloacetate + H2O (R00931, EC 2.3.3.5). Catalysed by 2-methylcitrate synthase: QI031_12255.
* (Z)-But-2-ene-1,2,3-tricarboxylate <=> (2S,3R)-3-Hydroxybutane-1,2,3-tricarboxylate. (2S,3R)-3-Hydroxybutane-1,2,3-tricarboxylate <=> (Z)-But-2-ene-1,2,3-tricarboxylate + H2O (R04425, EC 4.2.1.99). Catalysed by aconitate hydratase 2 / 2-methylisocitrate dehydratase: acnB (QI031_20215).
* Propanoyl-CoA <=> Propionyladenylate. Propionyladenylate + CoA <=> AMP + Propanoyl-CoA (R00926, EC 6.2.1.1). Catalysed by acetyl-CoA synthetase: acs (QI031_23645).
* Propionyladenylate <=> Propanoate. ATP + Propanoate <=> Diphosphate + Propionyladenylate (R01354, EC 6.2.1.1). Catalysed by acetyl-CoA synthetase: acs.
* Enzyme N6-(dihydrolipoyl)lysine => Enzyme N6-(lipoyl)lysine. Enzyme N6-(dihydrolipoyl)lysine + NAD+ <=> Enzyme N6-(lipoyl)lysine + NADH + H+ (R07618, EC 1.8.1.4). Catalysed by dihydrolipoyl dehydrogenase: lpdA (QI031_08025).
* Propanoate <=> Propanoyl phosphate. ATP + Propanoate <=> ADP + Propanoyl phosphate (R01353, EC 2.7.2.1). Catalysed by acetate kinase: QI031_24350.
* beta-Alanine <=> 3-Oxopropanoate. beta-Alanine + 2-Oxoglutarate <=> 3-Oxopropanoate + L-Glutamate (R00908, EC 2.6.1.19). Catalysed by 4-aminobutyrate aminotransferase: QI031_16105.
* Acetyl-CoA => Malonyl-CoA. ATP + Acetyl-CoA + HCO3- <=> ADP + Orthophosphate + Malonyl-CoA (R00742, EC 6.4.1.2). Catalysed by acetyl-CoA carboxylase, biotin carboxylase subunit: accC (QI031_06235), accC (QI031_14805); acetyl-CoA carboxylase carboxyl transferase subunit alpha: QI031_08535; acetyl-CoA carboxylase carboxyl transferase subunit beta: accD (QI031_16555); acetyl-CoA carboxylase biotin carboxyl carrier protein: accB (QI031_13220), accB (QI031_14810).
* (S)-Methylmalonate semialdehyde => Propanoyl-CoA. (S)-Methylmalonate semialdehyde + CoA + NAD+ <=> Propanoyl-CoA + CO2 + NADH + H+ (R00935, EC 1.2.1.27). Catalysed by malonate-semialdehyde dehydrogenase (acetylating) / methylmalonate-semialdehyde dehydrogenase: QI031_14770.
* Succinate <=> Succinyl-CoA. ATP + Succinate + CoA <=> ADP + Orthophosphate + Succinyl-CoA (R00405, EC 6.2.1.5). Catalysed by succinyl-CoA synthetase alpha subunit: QI031_23465; succinyl-CoA synthetase beta subunit: QI031_23460.

## Compounds on the reference map, across all species
Acetyl-CoA; Succinate; Thiamin diphosphate; Malonyl-CoA; Succinyl-CoA; beta-Alanine; Propanoyl-CoA; 2-Oxobutanoate; Glycerone phosphate; Propanoate; (S)-Lactate; 3-Oxopropanoate; (S)-Lactaldehyde; Propanal; Acrylic acid; Methylglyoxal; Propane-1,2-diol; (S)-Methylmalonyl-CoA; Propynoate; Lactoyl-CoA; Propenoyl-CoA; 3-Hydroxypropanoate; (R)-Methylmalonyl-CoA; Methylmalonate; 2-Methylcitrate; beta-Alanyl-CoA; Propanoyl phosphate; (Z)-But-2-ene-1,2,3-tricarboxylate; (2S,3R)-3-Hydroxybutane-1,2,3-tricarboxylate; Hydroxyacetone; 3-Hydroxypropionyl-CoA; Propane-1-ol; Propionyladenylate; 2-Hydroxybutanoic acid; 3-Oxopropionyl-CoA; (S)-Methylmalonate semialdehyde; Enzyme N6-(lipoyl)lysine; Enzyme N6-(dihydrolipoyl)lysine; 2-(alpha-Hydroxypropyl)thiamine diphosphate; Enzyme N6-(S-propyldihydrolipoyl)lysine; 2-Methyl-trans-aconitate

## Related pathways
* Glycolysis / Gluconeogenesis; Citrate cycle (TCA cycle); Glycine, serine and threonine metabolism; Cysteine and methionine metabolism; Valine, leucine and isoleucine degradation; beta-Alanine metabolism; Pyruvate metabolism; C5-Branched dibasic acid metabolism; Pantothenate and CoA biosynthesis
